One subsystem of 2683196.3 (emmamglass/ProbioticsAndWomensHealth), a genome-scale metabolic model of Pigmentibacter ruber: 3 reactions and 1 gene.
The model file names no subsystems; reactions are grouped by the subsystem or pathway that their identifiers have in BiGG, VMH, KEGG or MetaCyc, so a group may be only a fragment of its pathway.

1. (-)-Limonene,NADPH:oxygen oxidoreductase (6-hydroxylating), EC 1.14.13.48
   Limonene + NADPH + O2 + H+ => (-)-trans-Carveol + H2O + NADP  (cytosol)
   Genes: ag:AAC25032

2. Carveol Dehydrogenase, EC 1.1.1.243
   NADP + (-)-trans-Carveol <=> Carvol + NADPH + H+  (cytosol)
   Genes: ag:AAC25032

3. (-)-Limonene,NADPH:oxygen oxidoreductase (7-hydroxylating), EC 1.14.13.49
   NADPH + O2 + H+ + Limonene => Perillyl alcohol + H2O + NADP  (cytosol)
   Genes: ag:AAC25032

Subsystem: Monoterpenoid biosynthesis